MapMan bin: Protein homeostasis > protein quality control
Species: Ananas comosus
Database: MapMan bin assignment (PLAZA 5.0)
Identifier: 19.1
Parent bin: Protein homeostasis
Child terms with annotated genes: Protein homeostasis > protein quality control > ER Quality Control (ERQC) machinery (21); Protein homeostasis > protein quality control > ribosome-associated chaperone activities (7); Protein homeostasis > protein quality control > mitochondrial Hsp70 chaperone system (8); Protein homeostasis > protein quality control > plastidial Hsp70 chaperone system (8); Protein homeostasis > protein quality control > cytosolic  Hsp70 chaperone system (23); Protein homeostasis > protein quality control > Hsp90 chaperone system (14); Protein homeostasis > protein quality control > Hsp60 chaperone system (13); Protein homeostasis > protein quality control > smallHsp holdase chaperone activities (14)

Protein homeostasis > protein quality control > ER Quality Control (ERQC) machinery (21):
LOC109718280 LOC109710518 Aco005227 LOC109728250 Aco007428 Aco017783 Aco002918 Aco025728 LOC109728087 LOC109709268 Aco006463 LOC109710257 Aco016923 Aco007371 LOC109727959 LOC109727322 Aco004751 LOC109719824 Aco007756 Aco026473 LOC109724416

Protein homeostasis > protein quality control > ribosome-associated chaperone activities (7):
- Aco007712
- LOC109720173 (nascent polypeptide-associated complex subunit beta-like)
- LOC109719953 (nascent polypeptide-associated complex subunit alpha-like protein 1)
- Aco011876
- LOC109728130 (dnaJ homolog subfamily C member 2-like)
- Aco004666
- LOC109721306 (DNAJ protein JJJ1 homolog)

Protein homeostasis > protein quality control > mitochondrial Hsp70 chaperone system (8):
Aco002752, Aco024884, Aco031458, LOC109707549, LOC109713973, LOC109723539, LOC109725797, LOC109727579

Protein homeostasis > protein quality control > plastidial Hsp70 chaperone system (8):
- Aco011512
- LOC109722945 (stromal 70 kDa heat shock-related protein, chloroplastic-like)
- LOC109720489 (chaperone protein dnaJ A6, chloroplastic-like)
- LOC109726291 (protein GrpE-like)
- LOC109724864 (chaperone protein dnaJ A6, chloroplastic-like)
- LOC109725847 (protein GrpE)
- Aco008110
- Aco013428

Protein homeostasis > protein quality control > cytosolic  Hsp70 chaperone system (23):
Aco000503, Aco004470, Aco007930, Aco011049, Aco013802, Aco014832, Aco015462, Aco016829, Aco018065, Aco019427, Aco026735, Aco029260, Aco029383, LOC109707098, LOC109711687, LOC109716448, LOC109716896, LOC109718577, LOC109721437, LOC109723973, LOC109727646, LOC109728012, LOC109728304

Protein homeostasis > protein quality control > Hsp90 chaperone system (14):
Aco000816 Aco000910 Aco003754 Aco006712 Aco009595 Aco010749 Aco014051 Aco018645 Aco018648 Aco019882 Aco023951 LOC109708355 LOC109722496 LOC109727261

Protein homeostasis > protein quality control > Hsp60 chaperone system (13):
Aco000607, Aco007461, Aco010414, Aco014620, Aco019071, Aco027632, Aco029859, LOC109714017, LOC109715795, LOC109717748, LOC109720442, LOC109727298, LOC109729019

Protein homeostasis > protein quality control > smallHsp holdase chaperone activities (14):
Aco014262, Aco008007, Aco030797, LOC109723687, Aco009885, Aco003399, Aco001236, Aco019338, Aco016863, LOC109715945, LOC109715638, LOC109715566, LOC109723681, Aco027543
